Organism: Quercus lobata
Source: MapMan bin assignment (PLAZA 5.0)

PRC2 complex (21):
QL06p022355, QL08p013461, LOC115960517, LOC115992192, TRB2, LOC115958062, QL10p027008, VRN5, QL08p013781, QL12p009231, LOC115977436, QL06p040854, QL08p013465, QL09p027767, MSI1, LOC115974756, QL12p020641, LOC115959835, QL09p017949, QL12p019781, QL93p1864_0008

MapMan bin: Chromatin organisation > post-translational histone modification > histone lysine methylation > class-I histone methyltransferase activities
Identifier: 12.3.3.2
Parent bin: Chromatin organisation > post-translational histone modification > histone lysine methylation
Child terms with annotated genes: Chromatin organisation > post-translational histone modification > histone lysine methylation > class-I histone methyltransferase activities > PRC2 histone methylation complex (21)
